Organism: Ananas comosus
Source: MapMan bin assignment (PLAZA 5.0)

Genes assigned to this bin (1):
- LOC109725490 (protein CPR-5)

MapMan bin: Multi-process regulation > Programmed Cell Death (PCD) system > CPR5-CKI signalling pathway > regulatory nucleoporin (CPR5)
Identifier: 27.2.9.1
Parent bin: Multi-process regulation > Programmed Cell Death (PCD) system > CPR5-CKI signalling pathway
